A KEGG organism pathway
Organism: Mixta intestinalis (Prokaryotes > Bacteria > Enterobacteria > Mixta)
Derived from the reference map by orthology, which does not show that the pathway is active here.

Interactions and regulation (reference wiring, genes placed by orthology)
  Key: -> activation, -| inhibition, => induced expression, =| repressed expression, --- binding, -+- dissociation, ..> indirect effect, -/- lost interaction, ... state change.
  cheA_1/cheA_2 -> cheY_2/cheY_3; cheB_1/cheB_2; cheV (phosphorylation)
  cheB_1/cheB_2 -> tar_1 group (tar_1, tsr_2, bdlA_1, trg_1, tsr_3, tsr_4, tsr_5, tsr_6, tsr_7, tar_2, trg_2, trg_3); aer (demethylation, inhibition)
  aer -> the complex of cheW_1/cheW_2 + cheA_1/cheA_2
  tar_1 group -> the complex of cheW_1/cheW_2 + cheA_1/cheA_2
  cheY_2/cheY_3 ..> the complex of fliN_1/fliN_2 + fliM_1/fliM_2 + fliG_1/fliG_2
  the complex of fliN_1/fliN_2 + fliM_1/fliM_2 + fliG_1/fliG_2 ..> the complex of motA_1/motA_2 + motB_2/motB_3
  cheR_1/cheR_2 -> tar_1 group; aer (methylation, inhibition)
  C7M51_01667 [cheZ]/C7M51_03569 [cheZ] -| cheY_2/cheY_3 (dephosphorylation)
  fliN_1/fliN_2 -| cheY_2/cheY_3 (dephosphorylation)
  Maltose -> malE
  D-Ribose -> rbsB
  rbsB -> trg_2/trg_3
  trg_2/trg_3 -> the complex of cheW_1/cheW_2 + cheA_1/cheA_2
  D-Galactose -> mglB
  mglB -> trg_2/trg_3
  Dipeptide -> dppA
  Serine -> tsr_4 group (tsr_4, tsr_5, tsr_6, tsr_7, tar_2)
  tsr_4 group -> the complex of cheW_1/cheW_2 + cheA_1/cheA_2

Genes
  tar_1 (C7M51_02878): Methyl-accepting chemotaxis protein II [K03406]
  tsr_2 (C7M51_00652): Methyl-accepting chemotaxis protein I [K03406]
  bdlA_1 (C7M51_02706): Biofilm dispersion protein BdlA [K03406]
  trg_1 (C7M51_01343): Methyl-accepting chemotaxis protein III [K03406]
  tsr_3 (C7M51_01079): Methyl-accepting chemotaxis protein I [K03406]
  tsr_4 (C7M51_01297): Methyl-accepting chemotaxis protein I [K05874]
  tsr_5 (C7M51_01671): Methyl-accepting chemotaxis protein I [K05874]
  tsr_6 (C7M51_01672): Methyl-accepting chemotaxis protein I [K05874]
  tsr_7 (C7M51_01673): Methyl-accepting chemotaxis protein I [K05874]
  tar_2 (C7M51_03554): Methyl-accepting chemotaxis protein II [K05874]
  trg_2 (C7M51_01780): Methyl-accepting chemotaxis protein III [K05876]
  trg_3 (C7M51_03070): Methyl-accepting chemotaxis protein III [K05876]
  aer (C7M51_04236): Aerotaxis receptor [K03776]
  malE (C7M51_03094): Maltose-binding periplasmic protein [K10108]
  rbsB (C7M51_03455): Ribose import binding protein RbsB [K10439]
  mglB (C7M51_01987): D-galactose-binding periplasmic protein [K10540]
  dppA (C7M51_03659): Periplasmic dipeptide transport protein [K12368]
  cheA_1 (C7M51_01675): Chemotaxis protein CheA [K03407; EC 2.7.13.3]
  cheA_2 (C7M51_03560): Chemotaxis protein CheA [K03407; EC 2.7.13.3]
  cheW_1 (C7M51_01674): Chemotaxis protein CheW [K03408]
  cheW_2 (C7M51_03561): Chemotaxis protein CheW [K03408]
  cheY_2 (C7M51_01668): Chemotaxis protein CheY [K03413]
  cheY_3 (C7M51_03570): Chemotaxis protein CheY [K03413]
  C7M51_01667: hypothetical protein [K03414]
  C7M51_03569: hypothetical protein [K03414]
  cheB_1 (C7M51_01669): Chemotaxis response regulator protein-glutamate methylesterase [K03412; EC 3.1.1.61, 3.5.1.44]
  cheB_2 (C7M51_03571): Chemotaxis response regulator protein-glutamate methylesterase [K03412; EC 3.1.1.61, 3.5.1.44]
  cheV (C7M51_01402): Chemotaxis protein CheV [K03415]
  cheR_1 (C7M51_01670): Chemotaxis protein methyltransferase [K00575; EC 2.1.1.80]
  cheR_2 (C7M51_03572): Chemotaxis protein methyltransferase [K00575; EC 2.1.1.80]
  fliG_1 (C7M51_01766): Flagellar motor switch protein FliG [K02410]
  fliG_2 (C7M51_03575): Flagellar motor switch protein FliG [K02410]
  fliM_1 (C7M51_01772): Flagellar motor switch protein FliM [K02416]
  fliM_2 (C7M51_03581): Flagellar motor switch protein FliM [K02416]
  fliN_1 (C7M51_01773): Flagellar motor switch protein FliN [K02417]
  fliN_2 (C7M51_03582): Flagellar motor switch protein FliN [K02417]
  motA_1 (C7M51_01677): Motility protein A [K02556]
  motA_2 (C7M51_03558): Motility protein A [K02556]
  motB_2 (C7M51_01676): Motility protein B [K02557]
  motB_3 (C7M51_03559): Motility protein B [K02557]

Name of this pathway: Bacterial chemotaxis - Mixta intestinalis
KEGG pathway mint02030
Class: Cellular Processes > Cell motility

Chemotaxis is the process by which cells sense chemical gradients in their environment and then move towards more favorable conditions. In chemotaxis, events at the receptors control autophosphorylation of the CheA histidine kinase, and the phosphohistidine is the substrate for the response regulator CheY, which catalyzes the transfer of the phosphoryl group to a conserved aspartate. The resulting CheY-P can interact with the switch mechanism in the motor. This interaction causes a change in behavior, such as in direction or speed of rotation of flagella.
